EMBL GEMs Paracoccus homiensis DSM 17862: Transport, Inner Membrane
Organism: Paracoccus homiensis DSM 17862
139 reactions and 103 genes.
The model file names no subsystems; reactions are grouped by the subsystem or pathway that their identifiers have in BiGG, VMH, KEGG or MetaCyc, so a group may be only a fragment of its pathway.

1. 1,2 diacylglycerol transport via flipping (periplasm to cytoplasm, n-C12:0)
   1,2-Diacyl-sn-glycerol (didodecanoyl, n-C12:0) [periplasm] -> 1,2-Diacyl-sn-glycerol (didodecanoyl, n-C12:0) [cytosol]

2. 1,2 diacylglycerol transport via flipping (periplasm to cytoplasm, n-C14:1)
   1,2-Diacyl-sn-glycerol (ditetradec-7-enoyl, n-C14:1) [periplasm] -> 1,2-Diacyl-sn-glycerol (ditetradec-7-enoyl, n-C14:1) [cytosol]

3. 2-Acyl-sn-glycero-3-phosphatidate (n-C12:0) transporter via facilitated diffusion (periplasm)
   2-dodecanoyl-sn-glycerol 3-phosphate [periplasm] -> 2-dodecanoyl-sn-glycerol 3-phosphate [cytosol]

4. 2-Acyl-sn-glycero-3-phosphatidate (n-C14:0) transporter via facilitated diffusion (periplasm)
   2-tetradecanoyl-sn-glycerol 3-phosphate [periplasm] -> 2-tetradecanoyl-sn-glycerol 3-phosphate [cytosol]

5. 2-Acyl-sn-glycero-3-phosphatidate (n-C14:1) transporter via facilitated diffusion (periplasm)
   2-tetradec-7-enoyl-sn-glycerol 3-phosphate [periplasm] -> 2-tetradec-7-enoyl-sn-glycerol 3-phosphate [cytosol]

6. 2-Acyl-sn-glycero-3-phosphatidate (n-C16:0) transporter via facilitated diffusion (periplasm)
   2-hexadecanoyl-sn-glycerol 3-phosphate [periplasm] -> 2-hexadecanoyl-sn-glycerol 3-phosphate [cytosol]

7. 2-Acyl-sn-glycero-3-phosphatidate (n-C16:1) transporter via facilitated diffusion (periplasm)
   2-hexadec-9-enoyl-sn-glycerol 3-phosphate [periplasm] -> 2-hexadec-9-enoyl-sn-glycerol 3-phosphate [cytosol]

8. 2-Acyl-sn-glycero-3-phosphatidate (n-C18:0) transporter via facilitated diffusion (periplasm)
   2-octadecanoyl-sn-glycerol 3-phosphate [periplasm] -> 2-octadecanoyl-sn-glycerol 3-phosphate [cytosol]

9. 2-Acyl-sn-glycero-3-phosphatidate (n-C18:1) transporter via facilitated diffusion (periplasm)
   2-octadec-11-enoyl-sn-glycerol 3-phosphate [periplasm] -> 2-octadec-11-enoyl-sn-glycerol 3-phosphate [cytosol]

10. 2-Acyl-sn-glycero-3-phosphoethanolamine (n-C12:0) transporter via facilitated diffusion (periplasm)
   2-Acyl-sn-glycero-3-phosphoethanolamine (n-C12:0) [periplasm] -> 2-Acyl-sn-glycero-3-phosphoethanolamine (n-C12:0) [cytosol]

11. 2-Acyl-sn-glycero-3-phosphoethanolamine (n-C14:0) transporter via facilitated diffusion (periplasm)
   2-Acyl-sn-glycero-3-phosphoethanolamine (n-C14:0) [periplasm] -> 2-Acyl-sn-glycero-3-phosphoethanolamine (n-C14:0) [cytosol]

12. 2-Acyl-sn-glycero-3-phosphoethanolamine (n-C14:1) transporter via facilitated diffusion (periplasm)
   2-Acyl-sn-glycero-3-phosphoethanolamine (n-C14:1) [periplasm] -> 2-Acyl-sn-glycero-3-phosphoethanolamine (n-C14:1) [cytosol]

13. 2-Acyl-sn-glycero-3-phosphoethanolamine (n-C16:0) transporter via facilitated diffusion (periplasm)
   2-Acyl-sn-glycero-3-phosphoethanolamine (n-C16:0) [periplasm] -> 2-Acyl-sn-glycero-3-phosphoethanolamine (n-C16:0) [cytosol]

14. 2-Acyl-sn-glycero-3-phosphoethanolamine (n-C16:1) transporter via facilitated diffusion (periplasm)
   2-Acyl-sn-glycero-3-phosphoethanolamine (n-C16:1) [periplasm] -> 2-Acyl-sn-glycero-3-phosphoethanolamine (n-C16:1) [cytosol]

15. 2-Acyl-sn-glycero-3-phosphoethanolamine (n-C18:0) transporter via facilitated diffusion (periplasm)
   2-Acyl-sn-glycero-3-phosphoethanolamine (n-C18:0) [periplasm] -> 2-Acyl-sn-glycero-3-phosphoethanolamine (n-C18:0) [cytosol]

16. 2-Acyl-sn-glycero-3-phosphoethanolamine (n-C18:1) transporter via facilitated diffusion (periplasm)
   2-Acyl-sn-glycero-3-phosphoethanolamine (n-C18:1) [periplasm] -> 2-Acyl-sn-glycero-3-phosphoethanolamine (n-C18:1) [cytosol]

17. 2DHGLCNkt tpp
   H+ [periplasm] + 2-Dehydro-D-gluconate [periplasm] -> H+ [cytosol] + 2-Dehydro-D-gluconate [cytosol]

18. H+/Isovalerate symport (periplasm)
   H+ [periplasm] + 3-Methylbutanoic acid [periplasm] -> H+ [cytosol] + 3-Methylbutanoic acid [cytosol]
   Genes: WP_090733375.1

19. Na+/Isovalerate symport (periplasm)
   Sodium [periplasm] + 3-Methylbutanoic acid [periplasm] -> Sodium [cytosol] + 3-Methylbutanoic acid [cytosol]
   Genes: WP_090733375.1

20. 4-hydroxybenzoaldehyde transport in via proton symport  (periplasm)
   H+ [periplasm] + 4-Hydroxybenzaldehyde [periplasm] -> H+ [cytosol] + 4-Hydroxybenzaldehyde [cytosol]

21. 4 hydroxyphenylacetate transport in via proton symport periplasm
   H+ [periplasm] + 4-Hydroxyphenylacetate [periplasm] -> H+ [cytosol] + 4-Hydroxyphenylacetate [cytosol]
   Genes: WP_090738027.1

22. Acetoacetate transport via proton symport  (periplasm)
   Acetoacetate [periplasm] + H+ [periplasm] <-> Acetoacetate [cytosol] + H+ [cytosol]
   Genes: WP_090734276.1

23. Acetate reversible transport via proton symport (periplasm)
   Acetate [periplasm] + H+ [periplasm] <-> Acetate [cytosol] + H+ [cytosol]
   Genes: WP_090733375.1

24. Na+/Acetate symport (periplasm)
   Acetate [periplasm] + Sodium [periplasm] <-> Acetate [cytosol] + Sodium [cytosol]
   Genes: WP_090733375.1

25. Adenine transport via proton symport (reversible) (periplasm)
   Adenine [periplasm] + H+ [periplasm] <-> Adenine [cytosol] + H+ [cytosol]
   Genes: WP_090734943.1

26. D-alanyl-D-alanine (DalaDala) transport via ABC system (periplasm)
   ATP [cytosol] + H2O [cytosol] + D-Alanyl-D-alanine [periplasm] -> ADP [cytosol] + D-Alanyl-D-alanine [cytosol] + H+ [cytosol] + Phosphate [cytosol]
   Genes: (WP_090733758.1 and WP_090733759.1 and WP_090733761.1 and WP_090733762.1 and WP_090733764.1) or (WP_090733759.1 and WP_090733761.1 and WP_090733762.1 and WP_090733764.1 and WP_090737031.1)

27. Allantoin transport in via proton symport (periplasm)
   Allantoin [periplasm] + H+ [periplasm] <-> Allantoin [cytosol] + H+ [cytosol]
   Genes: WP_090735618.1

28. L-asparagine reversible transport via proton symport (periplasm)
   L-Asparagine [periplasm] + H+ [periplasm] <-> L-Asparagine [cytosol] + H+ [cytosol]

29. Arsenite transporter via sodium antiport (periplasm)
   Arsenite [cytosol] + Sodium [periplasm] -> Sodium [cytosol] + Arsenite [periplasm]
   Genes: WP_090734050.1

30. L-aspartate transport via ABC system (periplasm), EC 3.6.3.21
   ATP [cytosol] + H2O [cytosol] + L-Aspartate [periplasm] -> ADP [cytosol] + L-Aspartate [cytosol] + H+ [cytosol] + Phosphate [cytosol]
   Genes: WP_090731515.1 and WP_090731516.1 and WP_090731518.1 and WP_090731520.1

31. Butanesulfonate transport via ABC system (periplasm)
   ATP [cytosol] + H2O [cytosol] + Butanesulfonate [periplasm] -> ADP [cytosol] + Butanesulfonate [cytosol] + H+ [cytosol] + Phosphate [cytosol]
   Genes: (WP_090734506.1 and WP_090738134.1 and WP_090738249.1) or (WP_090735796.1 and WP_090738134.1 and WP_090738249.1)

32. Butyrate transport via proton symport, reversible (periplasm)
   Butyrate (n-C4:0) [periplasm] + H+ [periplasm] <-> Butyrate (n-C4:0) [cytosol] + H+ [cytosol]
   Genes: WP_090733375.1 or WP_090734276.1

33. Butyrate transport via sodium symport (periplasm)
   Butyrate (n-C4:0) [periplasm] + Sodium [periplasm] -> Butyrate (n-C4:0) [cytosol] + Sodium [cytosol]
   Genes: WP_090733375.1

34. Benzaldehyde transport in via proton symport (periplasm)
   H+ [periplasm] + Benzaldehyde [periplasm] -> H+ [cytosol] + Benzaldehyde [cytosol]

35. Benzoate transport in via proton symport (periplasm)
   H+ [periplasm] + Benzoate [periplasm] -> H+ [cytosol] + Benzoate [cytosol]
   Genes: WP_090733494.1

36. L-Cysteinylglycine (Cys-Gly) transport via ABC system (periplasm)
   ATP [cytosol] + H2O [cytosol] + Cys-Gly [periplasm] -> ADP [cytosol] + Cys-Gly [cytosol] + H+ [cytosol] + Phosphate [cytosol]
   Genes: (WP_090733758.1 and WP_090733759.1 and WP_090733761.1 and WP_090733762.1 and WP_090733764.1) or (WP_090733759.1 and WP_090733761.1 and WP_090733762.1 and WP_090733764.1 and WP_090737031.1)

37. Choline transport via ABC system (periplasm)
   ATP [cytosol] + H2O [cytosol] + Choline [periplasm] -> ADP [cytosol] + Choline [cytosol] + H+ [cytosol] + Phosphate [cytosol]
   Genes: WP_090736741.1 and WP_090736744.1 and WP_090736747.1 and WP_090736860.1

38. Choline transport via proton symport (periplasm)
   Choline [periplasm] + H+ [periplasm] -> Choline [cytosol] + H+ [cytosol]
   Genes: WP_090732042.1

39. Citrate transport via succinate antiport (periplasm)
   Succinate [cytosol] + Citrate [periplasm] -> Citrate [cytosol] + Succinate [periplasm]
   Genes: WP_090731995.1

40. CO2 transporter via diffusion (periplasm)
   CO2 [periplasm] <-> CO2 [cytosol]
   Genes: none (spontaneous)

41. D-alanine transport in via proton symport (periplasm)
   D-Alanine [periplasm] + H+ [periplasm] -> D-Alanine [cytosol] + H+ [cytosol]

42. D-arabinose transport via proton antiport (periplasm)
   H+ [periplasm] + D Arabinose [cytosol] -> H+ [cytosol] + D Arabinose [periplasm]
   Genes: WP_090733827.1 or WP_090737042.1

43. Ethanesulfonate transport via ABC system (periplasm)
   ATP [cytosol] + H2O [cytosol] + Ethanesulfonate [periplasm] -> ADP [cytosol] + Ethanesulfonate [cytosol] + H+ [cytosol] + Phosphate [cytosol]

44. Ethanol reversible transport via diffusion (periplasm)
   Ethanol [periplasm] <-> Ethanol [cytosol]
   Genes: none (spontaneous)

45. Iron (II) transport via ABC system (GTP) (periplasm)
   GTP [cytosol] + H2O [cytosol] + Fe2+ [periplasm] -> Fe2+ [cytosol] + GDP [cytosol] + H+ [cytosol] + Phosphate [cytosol]
   Genes: WP_090735638.1

46. Iron (III) transport via ABC system (GTP) (periplasm)
   GTP [cytosol] + H2O [cytosol] + Fe3+ [periplasm] -> Fe3+ [cytosol] + GDP [cytosol] + H+ [cytosol] + Phosphate [cytosol]
   Genes: WP_090735638.1

47. Enterochelin transport2 via ABC system periplasm
   ATP [cytosol] + Enterochelin [cytosol] + H2O [cytosol] -> ADP [cytosol] + H+ [cytosol] + Phosphate [cytosol] + Enterochelin [periplasm]
   Genes: WP_090732978.1

48. Sn-glycerol-3-phosphocholine transport via ABC system (periplasm)
   ATP [cytosol] + H2O [cytosol] + Sn-Glycero-3-phosphocholine [periplasm] -> ADP [cytosol] + Sn-Glycero-3-phosphocholine [cytosol] + H+ [cytosol] + Phosphate [cytosol]
   Genes: (WP_090732812.1 and WP_090735165.1 and WP_090735167.1 and WP_090735169.1) or (WP_090733220.1 and WP_090735165.1 and WP_090735167.1 and WP_090735169.1) or (WP_090735163.1 and WP_090735165.1 and WP_090735167.1 and WP_090735169.1) or (WP_090735165.1 and WP_090735167.1 and WP_090735169.1 and WP_090737863.1)

49. Sn-glycerol-3-phosphoethanolamine transport via ABC system (periplasm)
   ATP [cytosol] + H2O [cytosol] + Sn-Glycero-3-phosphoethanolamine [periplasm] -> ADP [cytosol] + Sn-Glycero-3-phosphoethanolamine [cytosol] + H+ [cytosol] + Phosphate [cytosol]
   Genes: (WP_090732812.1 and WP_090735165.1 and WP_090735167.1 and WP_090735169.1) or (WP_090733220.1 and WP_090735165.1 and WP_090735167.1 and WP_090735169.1) or (WP_090735163.1 and WP_090735165.1 and WP_090735167.1 and WP_090735169.1) or (WP_090735165.1 and WP_090735167.1 and WP_090735169.1 and WP_090737863.1)

50. Sn-glycerol-3-phosphoglycerol transport via ABC system (periplasm)
   ATP [cytosol] + H2O [cytosol] + Glycerophosphoglycerol [periplasm] -> ADP [cytosol] + Glycerophosphoglycerol [cytosol] + H+ [cytosol] + Phosphate [cytosol]
   Genes: (WP_090732812.1 and WP_090735165.1 and WP_090735167.1 and WP_090735169.1) or (WP_090733220.1 and WP_090735165.1 and WP_090735167.1 and WP_090735169.1) or (WP_090735163.1 and WP_090735165.1 and WP_090735167.1 and WP_090735169.1) or (WP_090735165.1 and WP_090735167.1 and WP_090735169.1 and WP_090737863.1)

51. Sn-glycerol-3-phosphoethanolamine transport via ABC system (periplasm)
   ATP [cytosol] + H2O [cytosol] + Sn-Glycero-3-phospho-1-inositol [periplasm] -> ADP [cytosol] + Sn-Glycero-3-phospho-1-inositol [cytosol] + H+ [cytosol] + Phosphate [cytosol]
   Genes: (WP_090732812.1 and WP_090735165.1 and WP_090735167.1 and WP_090735169.1) or (WP_090733220.1 and WP_090735165.1 and WP_090735167.1 and WP_090735169.1) or (WP_090735163.1 and WP_090735165.1 and WP_090735167.1 and WP_090735169.1) or (WP_090735165.1 and WP_090735167.1 and WP_090735169.1 and WP_090737863.1)

52. Sn-glycerol-3-phosphoserine transport via ABC system (periplasm)
   ATP [cytosol] + H2O [cytosol] + Glycerophosphoserine [periplasm] -> ADP [cytosol] + Glycerophosphoserine [cytosol] + H+ [cytosol] + Phosphate [cytosol]
   Genes: (WP_090732812.1 and WP_090735165.1 and WP_090735167.1 and WP_090735169.1) or (WP_090733220.1 and WP_090735165.1 and WP_090735167.1 and WP_090735169.1) or (WP_090735163.1 and WP_090735165.1 and WP_090735167.1 and WP_090735169.1) or (WP_090735165.1 and WP_090735167.1 and WP_090735169.1 and WP_090737863.1)

53. L-galactonate transport via proton symport (periplasm)
   L-Galactonate [periplasm] + H+ [periplasm] -> L-Galactonate [cytosol] + H+ [cytosol]
   Genes: WP_090733494.1

54. D-galacturonate transport via proton symport, reversible (periplasm)
   D-Galacturonate [periplasm] + H+ [periplasm] <-> D-Galacturonate [cytosol] + H+ [cytosol]
   Genes: WP_090732863.1

55. D-glucose transport via ABC system (periplasm), EC 3.6.3.17
   ATP [cytosol] + H2O [cytosol] + D-Glucose [periplasm] -> ADP [cytosol] + D-Glucose [cytosol] + H+ [cytosol] + Phosphate [cytosol]
   Genes: WP_090732105.1 and WP_090732106.1 and WP_090732108.1 and WP_090732109.1

56. D-glucuronate transport via proton symport, reversible (periplasm)
   D-Glucuronate [periplasm] + H+ [periplasm] <-> D-Glucuronate [cytosol] + H+ [cytosol]
   Genes: WP_090732863.1

57. L-glutamine transport via ABC system (periplasm), EC 3.6.3.21
   ATP [cytosol] + H2O [cytosol] + L-Glutamine [periplasm] -> ADP [cytosol] + L-Glutamine [cytosol] + H+ [cytosol] + Phosphate [cytosol]
   Genes: WP_090733038.1 and WP_090733040.1 and WP_090733042.1 and WP_090733044.1 and WP_090733046.1

58. L-glutamate transport via ABC system (periplasm), EC 3.6.3.21
   ATP [cytosol] + H2O [cytosol] + L-Glutamate [periplasm] -> ADP [cytosol] + L-Glutamate [cytosol] + H+ [cytosol] + Phosphate [cytosol]
   Genes: WP_090731515.1 and WP_090731516.1 and WP_090731518.1 and WP_090731520.1

59. Glycine betaine transport via ABC system (periplasm)
   ATP [cytosol] + H2O [cytosol] + Glycine betaine [periplasm] -> ADP [cytosol] + Glycine betaine [cytosol] + H+ [cytosol] + Phosphate [cytosol]
   Genes: (WP_090733183.1 and WP_090733184.1 and WP_090733186.1) or (WP_090736741.1 and WP_090736744.1 and WP_090736747.1 and WP_090736860.1)

60. Sn-Glycerol 2-phosphate transport via ABC system (periplasm)
   ATP [cytosol] + H2O [cytosol] + Glycerol 2-phosphate [periplasm] -> ADP [cytosol] + Glycerol 2-phosphate [cytosol] + H+ [cytosol] + Phosphate [cytosol]
   Genes: (WP_090732812.1 and WP_090735165.1 and WP_090735167.1 and WP_090735169.1) or (WP_090733220.1 and WP_090735165.1 and WP_090735167.1 and WP_090735169.1) or (WP_090735163.1 and WP_090735165.1 and WP_090735167.1 and WP_090735169.1) or (WP_090735165.1 and WP_090735167.1 and WP_090735169.1 and WP_090737863.1)

61. Sn-Glycerol 3-phosphate transport via ABC system (periplasm), EC 3.6.3.20
   ATP [cytosol] + H2O [cytosol] + Glycerol 3-phosphate [periplasm] -> ADP [cytosol] + Glycerol 3-phosphate [cytosol] + H+ [cytosol] + Phosphate [cytosol]
   Genes: (WP_090732812.1 and WP_090735165.1 and WP_090735167.1 and WP_090735169.1) or (WP_090733220.1 and WP_090735165.1 and WP_090735167.1 and WP_090735169.1) or (WP_090735163.1 and WP_090735165.1 and WP_090735167.1 and WP_090735169.1) or (WP_090735165.1 and WP_090735167.1 and WP_090735169.1 and WP_090737863.1)

62. Glycerol transport via channel (periplasm)
   Glycerol [cytosol] <-> Glycerol [periplasm]
   Genes: none (spontaneous)

63. H2O transport via diffusion (periplasm)
   H2O [periplasm] <-> H2O [cytosol]
   Genes: none (spontaneous)

64. H2s transport (periplasm)
   Hydrogen sulfide [cytosol] -> Hydrogen sulfide [periplasm]
   Genes: none (spontaneous)

65. Hexanoate transport via proton symport, reversible (periplasm)
   H+ [periplasm] + Hexanoate (n-C6:0) [periplasm] <-> H+ [cytosol] + Hexanoate (n-C6:0) [cytosol]
   Genes: WP_090734276.1

66. L-histidine transport via ABC system (periplasm), EC 3.6.3.21
   ATP [cytosol] + H2O [cytosol] + L-Histidine [periplasm] -> ADP [cytosol] + H+ [cytosol] + L-Histidine [cytosol] + Phosphate [cytosol]
   Genes: (WP_090731515.1 and WP_090731516.1 and WP_090731518.1 and WP_090731520.1) or (WP_090733038.1 and WP_090733040.1 and WP_090733042.1 and WP_090733044.1 and WP_090733046.1)

67. L-isoleucine transport via ABC system (periplasm)
   ATP [cytosol] + H2O [cytosol] + L-Isoleucine [periplasm] -> ADP [cytosol] + H+ [cytosol] + L-Isoleucine [cytosol] + Phosphate [cytosol]
   Genes: (WP_090731515.1 and WP_090731516.1 and WP_090731518.1 and WP_090731520.1) or (WP_090735906.1 and WP_090735909.1 and WP_090735912.1 and WP_090735915.1 and WP_090736110.1)

68. Isethionate transport via ABC system (periplasm)
   ATP [cytosol] + H2O [cytosol] + Isethionic acid [periplasm] -> ADP [cytosol] + H+ [cytosol] + Isethionic acid [cytosol] + Phosphate [cytosol]
   Genes: (WP_090734506.1 and WP_090738134.1 and WP_090738249.1) or (WP_090735796.1 and WP_090738134.1 and WP_090738249.1)

69. KDO(2)-lipid IV A transport via ABC system (periplasm)
   ATP [cytosol] + H2O [cytosol] + KDO(2)-lipid IV(A) [cytosol] -> ADP [cytosol] + H+ [cytosol] + Phosphate [cytosol] + KDO(2)-lipid IV(A) [periplasm]
   Genes: WP_090731869.1 or WP_090734415.1

70. L-leucine transport via ABC system (periplasm)
   ATP [cytosol] + H2O [cytosol] + L-Leucine [periplasm] -> ADP [cytosol] + H+ [cytosol] + L-Leucine [cytosol] + Phosphate [cytosol]
   Genes: (WP_090731515.1 and WP_090731516.1 and WP_090731518.1 and WP_090731520.1) or (WP_090734867.1 and WP_090734868.1 and WP_090735906.1 and WP_090735909.1) or (WP_090733038.1 and WP_090733040.1 and WP_090733042.1 and WP_090733044.1 and WP_090733046.1) or (WP_090735906.1 and WP_090735909.1 and WP_090735912.1 and WP_090735915.1 and WP_090736110.1)

71. L-lysine transport out via proton antiport (cytoplasm to periplasm)
   L-Lysine [cytosol] + H+ [periplasm] -> H+ [cytosol] + L-Lysine [periplasm]
   Genes: WP_090734938.1 or WP_090738342.1

72. Methanol reversible transport via diffusion (periplasm)
   Methanol [periplasm] <-> Methanol [cytosol]
   Genes: none (spontaneous)

73. L-methionine transport via ABC system (periplasm)
   ATP [cytosol] + H2O [cytosol] + L-Methionine [periplasm] -> ADP [cytosol] + H+ [cytosol] + L-Methionine [cytosol] + Phosphate [cytosol]
   Genes: (WP_090733661.1 and WP_090733663.1) or (WP_090733661.1 and WP_090733663.1 and WP_090733664.1) or (WP_090731515.1 and WP_090731516.1 and WP_090731518.1 and WP_090731520.1)

74. Nitrate transport in via proton symport (periplasm)
   H+ [periplasm] + Nitrate [periplasm] -> H+ [cytosol] + Nitrate [cytosol]
   Genes: WP_090736084.1

75. Phosphatidate transport via ABC system (n-C12:0, periplasm)
   ATP [cytosol] + H2O [cytosol] + 1,2-didodecanoyl-sn-glycerol 3-phosphate [cytosol] -> ADP [cytosol] + H+ [cytosol] + Phosphate [cytosol] + 1,2-didodecanoyl-sn-glycerol 3-phosphate [periplasm]
   Genes: WP_090731869.1 or WP_090734415.1

76. Phosphatidate transport via ABC system (n-C14:0, periplasm)
   ATP [cytosol] + H2O [cytosol] + 1,2-ditetradecanoyl-sn-glycerol 3-phosphate [cytosol] -> ADP [cytosol] + H+ [cytosol] + Phosphate [cytosol] + 1,2-ditetradecanoyl-sn-glycerol 3-phosphate [periplasm]
   Genes: WP_090731869.1 or WP_090734415.1

77. Phosphatidate transport via ABC system (n-C14:1, periplasm)
   ATP [cytosol] + H2O [cytosol] + 1,2-ditetradec-7-enoyl-sn-glycerol 3-phosphate [cytosol] -> ADP [cytosol] + H+ [cytosol] + Phosphate [cytosol] + 1,2-ditetradec-7-enoyl-sn-glycerol 3-phosphate [periplasm]
   Genes: WP_090731869.1 or WP_090734415.1

78. Phosphatidate transport via ABC system (n-C16:0, periplasm)
   ATP [cytosol] + H2O [cytosol] + 1,2-dihexadecanoyl-sn-glycerol 3-phosphate [cytosol] -> ADP [cytosol] + H+ [cytosol] + Phosphate [cytosol] + 1,2-dihexadecanoyl-sn-glycerol 3-phosphate [periplasm]
   Genes: WP_090731869.1 or WP_090734415.1

79. Phosphatidate transport via ABC system (n-C16:1, periplasm)
   ATP [cytosol] + H2O [cytosol] + 1,2-dihexadec-9-enoyl-sn-glycerol 3-phosphate [cytosol] -> ADP [cytosol] + H+ [cytosol] + Phosphate [cytosol] + 1,2-dihexadec-9-enoyl-sn-glycerol 3-phosphate [periplasm]
   Genes: WP_090731869.1 or WP_090734415.1

80. Phosphatidate transport via ABC system (n-C18:0, periplasm)
   ATP [cytosol] + H2O [cytosol] + 1,2-dioctadecanoyl-sn-glycerol 3-phosphate [cytosol] -> ADP [cytosol] + H+ [cytosol] + Phosphate [cytosol] + 1,2-dioctadecanoyl-sn-glycerol 3-phosphate [periplasm]
   Genes: WP_090731869.1 or WP_090734415.1

81. Phosphatidate transport via ABC system (n-C18:1, periplasm)
   ATP [cytosol] + H2O [cytosol] + 1,2-dioctadec-11-enoyl-sn-glycerol 3-phosphate [cytosol] -> ADP [cytosol] + H+ [cytosol] + Phosphate [cytosol] + 1,2-dioctadec-11-enoyl-sn-glycerol 3-phosphate [periplasm]
   Genes: WP_090731869.1 or WP_090734415.1

82. Phenylacetic acid transport via sodium symport MSF
   Sodium [periplasm] + Phenylacetic acid [periplasm] <-> Sodium [cytosol] + Phenylacetic acid [cytosol]

83. Phosphatidylethanolamine transport via ABC system (n-C12:0, periplasm)
   ATP [cytosol] + H2O [cytosol] + Phosphatidylethanolamine (didodecanoyl, n-C12:0) [cytosol] -> ADP [cytosol] + H+ [cytosol] + Phosphate [cytosol] + Phosphatidylethanolamine (didodecanoyl, n-C12:0) [periplasm]
   Genes: WP_090731869.1 or WP_090734415.1 or WP_090738111.1

84. Phosphatidylethanolamine transport via ABC system (n-C14:0, periplasm)
   ATP [cytosol] + H2O [cytosol] + Phosphatidylethanolamine (ditetradecanoyl, n-C14:0) [cytosol] -> ADP [cytosol] + H+ [cytosol] + Phosphate [cytosol] + Phosphatidylethanolamine (ditetradecanoyl, n-C14:0) [periplasm]
   Genes: WP_090731869.1 or WP_090734415.1

85. Phosphatidylethanolamine transport via ABC system (n-C14:1, periplasm)
   ATP [cytosol] + H2O [cytosol] + Phosphatidylethanolamine (ditetradec-7-enoyl, n-C14:1) [cytosol] -> ADP [cytosol] + H+ [cytosol] + Phosphate [cytosol] + Phosphatidylethanolamine (ditetradec-7-enoyl, n-C14:1) [periplasm]
   Genes: WP_090731869.1 or WP_090734415.1

86. Phosphatidylethanolamine transport via ABC system (n-C16:0, periplasm)
   ATP [cytosol] + H2O [cytosol] + Phosphatidylethanolamine (dihexadecanoyl, n-C16:0) [cytosol] -> ADP [cytosol] + H+ [cytosol] + Phosphate [cytosol] + Phosphatidylethanolamine (dihexadecanoyl, n-C16:0) [periplasm]
   Genes: WP_090731869.1 or WP_090734415.1 or WP_090738111.1

87. Phosphatidylethanolamine transport via ABC system (n-C16:1, periplasm)
   ATP [cytosol] + H2O [cytosol] + Phosphatidylethanolamine (dihexadec-9enoyl, n-C16:1) [cytosol] -> ADP [cytosol] + H+ [cytosol] + Phosphate [cytosol] + Phosphatidylethanolamine (dihexadec-9enoyl, n-C16:1) [periplasm]
   Genes: WP_090731869.1 or WP_090734415.1 or WP_090738111.1

88. Phosphatidylethanolamine transport via ABC system (n-C18:0, periplasm)
   ATP [cytosol] + H2O [cytosol] + Phosphatidylethanolamine (dioctadecanoyl, n-C18:0) [cytosol] -> ADP [cytosol] + H+ [cytosol] + Phosphate [cytosol] + Phosphatidylethanolamine (dioctadecanoyl, n-C18:0) [periplasm]
   Genes: WP_090731869.1 or WP_090734415.1 or WP_090738111.1

89. Phosphatidylethanolamine transport via ABC system (n-C18:1, periplasm)
   ATP [cytosol] + H2O [cytosol] + Phosphatidylethanolamine (dioctadec-11-enoyl, n-C18:1) [cytosol] -> ADP [cytosol] + H+ [cytosol] + Phosphate [cytosol] + Phosphatidylethanolamine (dioctadec-11-enoyl, n-C18:1) [periplasm]
   Genes: WP_090731869.1 or WP_090734415.1 or WP_090738111.1

90. Phosphatidylglycerol transport via ABC system (n-C12:0, periplasm)
   ATP [cytosol] + H2O [cytosol] + Phosphatidylglycerol (didodecanoyl, n-C12:0) [cytosol] -> ADP [cytosol] + H+ [cytosol] + Phosphate [cytosol] + Phosphatidylglycerol (didodecanoyl, n-C12:0) [periplasm]
   Genes: WP_090731869.1 or WP_090734415.1

91. Phosphatidylglycerol transport via ABC system (n-C14:0, periplasm)
   ATP [cytosol] + H2O [cytosol] + Phosphatidylglycerol (ditetradecanoyl, n-C14:0) [cytosol] -> ADP [cytosol] + H+ [cytosol] + Phosphate [cytosol] + Phosphatidylglycerol (ditetradecanoyl, n-C14:0) [periplasm]
   Genes: WP_090731869.1 or WP_090734415.1

92. Phosphatidylglycerol transport via ABC system (n-C14:1, periplasm)
   ATP [cytosol] + H2O [cytosol] + Phosphatidylglycerol (ditetradec-7-enoyl, n-C14:1) [cytosol] -> ADP [cytosol] + H+ [cytosol] + Phosphate [cytosol] + Phosphatidylglycerol (ditetradec-7-enoyl, n-C14:1) [periplasm]
   Genes: WP_090731869.1 or WP_090734415.1

93. Phosphatidylglycerol transport via ABC system (n-C16:0, periplasm)
   ATP [cytosol] + H2O [cytosol] + Phosphatidylglycerol (dihexadecanoyl, n-C16:0) [cytosol] -> ADP [cytosol] + H+ [cytosol] + Phosphate [cytosol] + Phosphatidylglycerol (dihexadecanoyl, n-C16:0) [periplasm]
   Genes: WP_090731869.1 or WP_090734415.1

94. Phosphatidylglycerol transport via ABC system (n-C16:1, periplasm)
   ATP [cytosol] + H2O [cytosol] + Phosphatidylglycerol (dihexadec-9-enoyl, n-C16:1) [cytosol] -> ADP [cytosol] + H+ [cytosol] + Phosphate [cytosol] + Phosphatidylglycerol (dihexadec-9-enoyl, n-C16:1) [periplasm]
   Genes: WP_090731869.1 or WP_090734415.1

95. Phosphatidylglycerol transport via ABC system (n-C18:0, periplasm)
   ATP [cytosol] + H2O [cytosol] + Phosphatidylglycerol (dioctadecanoyl, n-C18:0) [cytosol] -> ADP [cytosol] + H+ [cytosol] + Phosphate [cytosol] + Phosphatidylglycerol (dioctadecanoyl, n-C18:0) [periplasm]
   Genes: WP_090731869.1 or WP_090734415.1

96. Phosphatidylglycerol transport via ABC system (n-C18:1, periplasm)
   ATP [cytosol] + H2O [cytosol] + Phosphatidylglycerol (dioctadec-11-enoyl, n-C18:1) [cytosol] -> ADP [cytosol] + H+ [cytosol] + Phosphate [cytosol] + Phosphatidylglycerol (dioctadec-11-enoyl, n-C18:1) [periplasm]
   Genes: WP_090731869.1 or WP_090734415.1

97. Phosphatidylglycerophosphate transport via ABC system (n-C12:0, periplasm)
   ATP [cytosol] + H2O [cytosol] + Phosphatidylglycerophosphate (didodecanoyl, n-C12:0) [cytosol] -> ADP [cytosol] + H+ [cytosol] + Phosphate [cytosol] + Phosphatidylglycerophosphate (didodecanoyl, n-C12:0) [periplasm]
   Genes: WP_090731869.1 or WP_090734415.1 or WP_090738111.1

98. Phosphatidylglycerophosphate transport via ABC system (n-C14:0, periplasm)
   ATP [cytosol] + H2O [cytosol] + Phosphatidylglycerophosphate (ditetradecanoyl, n-C14:0) [cytosol] -> ADP [cytosol] + H+ [cytosol] + Phosphate [cytosol] + Phosphatidylglycerophosphate (ditetradecanoyl, n-C14:0) [periplasm]
   Genes: WP_090731869.1 or WP_090734415.1

99. Phosphatidylglycerophosphate transport via ABC system (n-C14:1, periplasm)
   ATP [cytosol] + H2O [cytosol] + Phosphatidylglycerophosphate (ditetradec-7-enoyl, n-C14:1) [cytosol] -> ADP [cytosol] + H+ [cytosol] + Phosphate [cytosol] + Phosphatidylglycerophosphate (ditetradec-7-enoyl, n-C14:1) [periplasm]
   Genes: WP_090731869.1 or WP_090734415.1

100. Phosphatidylglycerophosphate transport via ABC system (n-C16:0, periplasm)
   ATP [cytosol] + H2O [cytosol] + Phosphatidylglycerophosphate (dihexadecanoyl, n-C16:0) [cytosol] -> ADP [cytosol] + H+ [cytosol] + Phosphate [cytosol] + Phosphatidylglycerophosphate (dihexadecanoyl, n-C16:0) [periplasm]
   Genes: WP_090731869.1 or WP_090734415.1 or WP_090738111.1

101. Phosphatidylglycerophosphate transport via ABC system (n-C16:1, periplasm)
   ATP [cytosol] + H2O [cytosol] + Phosphatidylglycerophosphate (dihexadec-9-enoyl, n-C16:1) [cytosol] -> ADP [cytosol] + H+ [cytosol] + Phosphate [cytosol] + Phosphatidylglycerophosphate (dihexadec-9-enoyl, n-C16:1) [periplasm]
   Genes: WP_090731869.1 or WP_090734415.1 or WP_090738111.1

102. Phosphatidylglycerophosphate transport via ABC system (n-C18:0, periplasm)
   ATP [cytosol] + H2O [cytosol] + Phosphatidylglycerophosphate (dioctadecanoyl, n-C18:0) [cytosol] -> ADP [cytosol] + H+ [cytosol] + Phosphate [cytosol] + Phosphatidylglycerophosphate (dioctadecanoyl, n-C18:0) [periplasm]
   Genes: WP_090731869.1 or WP_090734415.1 or WP_090738111.1

103. Phosphatidylglycerophosphate transport via ABC system (n-C18:1, periplasm)
   ATP [cytosol] + H2O [cytosol] + Phosphatidylglycerophosphate (dioctadec-11-enoyl, n-C18:1) [cytosol] -> ADP [cytosol] + H+ [cytosol] + Phosphate [cytosol] + Phosphatidylglycerophosphate (dioctadec-11-enoyl, n-C18:1) [periplasm]
   Genes: WP_090731869.1 or WP_090734415.1 or WP_090738111.1

104. H+/Propionate symporter (periplasm)
   H+ [periplasm] + Propionate (n-C3:0) [periplasm] -> H+ [cytosol] + Propionate (n-C3:0) [cytosol]
   Genes: WP_090733375.1

105. Na+/Propionate symporter (periplasm)
   Sodium [periplasm] + Propionate (n-C3:0) [periplasm] -> Sodium [cytosol] + Propionate (n-C3:0) [cytosol]
   Genes: WP_090733375.1

106. L-proline transport via ABC system (periplasm)
   ATP [cytosol] + H2O [cytosol] + L-Proline [periplasm] -> ADP [cytosol] + H+ [cytosol] + Phosphate [cytosol] + L-Proline [cytosol]
   Genes: (WP_090732553.1 and WP_090732557.1) or (WP_090733183.1 and WP_090733184.1 and WP_090733186.1) or (WP_090731515.1 and WP_090731516.1 and WP_090731518.1 and WP_090731520.1) or (WP_090733038.1 and WP_090733040.1 and WP_090733042.1 and WP_090733044.1 and WP_090733046.1)

107. L-proline reversible transport via proton symport (periplasm)
   H+ [periplasm] + L-Proline [periplasm] <-> H+ [cytosol] + L-Proline [cytosol]

108. L-Prolinylglycine (Pro-Gly) transport via ABC system (periplasm)
   ATP [cytosol] + H2O [cytosol] + L-Prolinylglycine [periplasm] -> ADP [cytosol] + H+ [cytosol] + Phosphate [cytosol] + L-Prolinylglycine [cytosol]
   Genes: (WP_090733758.1 and WP_090733759.1 and WP_090733761.1 and WP_090733762.1 and WP_090733764.1) or (WP_090733759.1 and WP_090733761.1 and WP_090733762.1 and WP_090733764.1 and WP_090737031.1)

109. Na+/Proline-L symporter (periplasm)
   Sodium [periplasm] + L-Proline [periplasm] -> Sodium [cytosol] + L-Proline [cytosol]
   Genes: WP_090735815.1

110. Putrescine transport via ABC system (periplasm), EC 3.6.3.31
   ATP [cytosol] + H2O [cytosol] + Putrescine [periplasm] -> ADP [cytosol] + H+ [cytosol] + Phosphate [cytosol] + Putrescine [cytosol]
   Genes: (WP_090732998.1 and WP_090733000.1 and WP_090733002.1 and WP_090733004.1) or (WP_090734093.1 and WP_090734095.1 and WP_090734096.1 and WP_090734402.1) or (WP_090734093.1 and WP_090734095.1 and WP_090734099.1 and WP_090734402.1)

111. Pyruvate reversible transport via proton symport (periplasm)
   H+ [periplasm] + Pyruvate [periplasm] <-> H+ [cytosol] + Pyruvate [cytosol]
   Genes: WP_090733375.1

112. Pyruvate transport via sodium symport
   Sodium [periplasm] + Pyruvate [periplasm] -> Sodium [cytosol] + Pyruvate [cytosol]
   Genes: WP_090733375.1

113. D-ribose transport via ABC system (periplasm), EC 3.6.3.17
   ATP [cytosol] + H2O [cytosol] + D-Ribose [periplasm] -> ADP [cytosol] + H+ [cytosol] + Phosphate [cytosol] + D-Ribose [cytosol]
   Genes: WP_090737315.1 or (WP_090737120.1 and WP_090737122.1 and WP_090737137.1)

114. Salmochelin S4 transport via ABC system periplasm
   ATP [cytosol] + H2O [cytosol] + Salmochelin-S4 [cytosol] -> ADP [cytosol] + H+ [cytosol] + Phosphate [cytosol] + Salmochelin-S4 [periplasm]
   Genes: WP_090732978.1

115. Spermidine transport via ABC system (periplasm), EC 3.6.3.31
   ATP [cytosol] + H2O [cytosol] + Spermidine [periplasm] -> ADP [cytosol] + H+ [cytosol] + Phosphate [cytosol] + Spermidine [cytosol]
   Genes: WP_090732998.1 and WP_090733000.1 and WP_090733002.1 and WP_090733004.1

116. Sulfoacetate transport via ABC system (periplasm)
   ATP [cytosol] + H2O [cytosol] + Sulfoacetate [periplasm] -> ADP [cytosol] + H+ [cytosol] + Phosphate [cytosol] + Sulfoacetate [cytosol]

117. D Tartrate facilitated transport periplasm
   D-tartrate [periplasm] <-> D-tartrate [cytosol]

118. Taurine transport via ABC system (periplasm), EC 3.6.3.36
   ATP [cytosol] + H2O [cytosol] + Taurine [periplasm] -> ADP [cytosol] + H+ [cytosol] + Phosphate [cytosol] + Taurine [cytosol]
   Genes: (WP_090734506.1 and WP_090738134.1 and WP_090738249.1) or (WP_090735796.1 and WP_090738134.1 and WP_090738249.1)

119. UHBZ1t LPAREN pp RPAREN
   H+ [periplasm] + 4-Hydroxybenzoate [periplasm] <-> 4-Hydroxybenzoate [cytosol] + H+ [cytosol]

120. L-valine transport via ABC system (periplasm)
   ATP [cytosol] + H2O [cytosol] + L-Valine [periplasm] -> ADP [cytosol] + H+ [cytosol] + Phosphate [cytosol] + L-Valine [cytosol]
   Genes: (WP_090731515.1 and WP_090731516.1 and WP_090731518.1 and WP_090731520.1) or (WP_090735906.1 and WP_090735909.1 and WP_090735912.1 and WP_090735915.1 and WP_090736110.1)

121. L-xylulose transport in via proton symport (periplasm)
   H+ [periplasm] + L-Xylulose [periplasm] -> H+ [cytosol] + L-Xylulose [cytosol]
   Genes: (WP_022708471.1 and WP_090732215.1 and WP_090733839.1) or (WP_090732215.1 and WP_090733839.1 and WP_090736228.1)

122. L-arabinose transport via proton symport (periplasm)
   L-Arabinose [periplasm] + H+ [periplasm] <-> L-Arabinose [cytosol] + H+ [cytosol]

123. L-arabinose transport via proton antiport (periplasm)
   L-Arabinose [cytosol] + H+ [periplasm] -> H+ [cytosol] + L-Arabinose [periplasm]
   Genes: WP_090733827.1

124. L-arginine transport via ABC system (periplasm), EC 3.6.3.21
   ATP [cytosol] + H2O [cytosol] + L-Arginine [periplasm] -> ADP [cytosol] + L-Arginine [cytosol] + H+ [cytosol] + Phosphate [cytosol]
   Genes: WP_090731515.1 and WP_090731516.1 and WP_090731518.1 and WP_090731520.1

125. L-arginine transport out via proton antiport (cytoplasm to periplasm)
   L-Arginine [cytosol] + H+ [periplasm] -> H+ [cytosol] + L-Arginine [periplasm]
   Genes: WP_090734938.1

126. Arsenate reversible transport via symport (periplasm)
   H+ [periplasm] + Arsenate [periplasm] <-> Arsenate [cytosol] + H+ [cytosol]

127. Arsenate transporter via sodium antiport (periplasm)
   Arsenate [cytosol] + Sodium [periplasm] -> Sodium [cytosol] + Arsenate [periplasm]
   Genes: WP_090734050.1

128. L-cysteine uptake via ABC system (periplasm), EC 3.6.3.21
   ATP [cytosol] + H2O [cytosol] + L-Cysteine [periplasm] -> ADP [cytosol] + L-Cysteine [cytosol] + H+ [cytosol] + Phosphate [cytosol]
   Genes: WP_090732096.1 and WP_090732098.1 and WP_090732099.1

129. L-cysteine export via facilitated transport
   L-Cysteine [cytosol] -> L-Cysteine [periplasm]
   Genes: WP_090734741.1 or WP_090736787.1

130. Glutathione export via ABC system (cytoplasm to periplasm)
   ATP [cytosol] + Reduced glutathione [cytosol] + H2O [cytosol] -> ADP [cytosol] + H+ [cytosol] + Phosphate [cytosol] + Reduced glutathione [periplasm]

131. Reduced glutathione via ABC system (periplasm)
   ATP [cytosol] + H2O [cytosol] + Reduced glutathione [periplasm] -> ADP [cytosol] + Reduced glutathione [cytosol] + H+ [cytosol] + Phosphate [cytosol]
   Genes: (WP_090731734.1 and WP_090732264.1 and WP_090732519.1 and WP_090737953.1) or (WP_090732264.1 and WP_090732265.1 and WP_090732519.1 and WP_090737953.1) or (WP_090732264.1 and WP_090732519.1 and WP_090737127.1 and WP_090737953.1)

132. Indole transport via proton symport, irreversible (periplasm)
   H+ [cytosol] + Indole [cytosol] -> H+ [periplasm] + Indole [periplasm]
   Genes: WP_090736956.1 or (WP_090731830.1 and WP_090736958.1) or (WP_090731830.1 and WP_090733518.1 and WP_090736958.1)

133. Indole transport via proton symport, reversible (periplasm)
   H+ [periplasm] + Indole [periplasm] <-> H+ [cytosol] + Indole [cytosol]

134. Lactose transport via proton aniport (periplasm)
   Lactose [cytosol] + H+ [periplasm] -> H+ [cytosol] + Lactose [periplasm]
   Genes: WP_090733827.1

135. Lactose transport via proton symport (periplasm)
   H+ [periplasm] + Lactose [periplasm] <-> H+ [cytosol] + Lactose [cytosol]

136. Melibiose transport in via symport (periplasm)
   H+ [periplasm] + Melibiose [periplasm] -> H+ [cytosol] + Melibiose [cytosol]

137. Melibiose transport in via antiport (periplasm)
   Melibiose [cytosol] + H+ [periplasm] -> H+ [cytosol] + Melibiose [periplasm]
   Genes: WP_090733827.1

138. L-threonine efflux transport via proton antiport (periplasm)
   L-Threonine [cytosol] + H+ [periplasm] -> H+ [cytosol] + L-Threonine [periplasm]
   Genes: WP_090734796.1

139. L-threonine reversible transport via proton symport (periplasm)
   H+ [periplasm] + L-Threonine [periplasm] <-> H+ [cytosol] + L-Threonine [cytosol]

Genes: WP_090733375.1, WP_090738027.1, WP_090734276.1, WP_090734943.1, WP_090733758.1, WP_090733759.1, WP_090733761.1, WP_090733762.1, WP_090733764.1, WP_090737031.1, WP_090735618.1, WP_090733827.1, WP_090731515.1, WP_090731516.1, WP_090731518.1, WP_090731520.1, WP_090734938.1, WP_090734050.1, WP_090734506.1, WP_090738134.1, WP_090738249.1, WP_090735796.1, WP_090733494.1, WP_090736741.1, WP_090736744.1, WP_090736747.1, WP_090736860.1, WP_090732042.1, WP_090731995.1, WP_090732096.1, WP_090732098.1, WP_090732099.1, WP_090734741.1, WP_090736787.1, WP_090737042.1, WP_090735638.1, WP_090732978.1, WP_090732812.1, WP_090735165.1, WP_090735167.1, WP_090735169.1, WP_090733220.1, WP_090735163.1, WP_090737863.1, WP_090732863.1, WP_090732105.1, WP_090732106.1, WP_090732108.1, WP_090732109.1, WP_090733038.1, WP_090733040.1, WP_090733042.1, WP_090733044.1, WP_090733046.1, WP_090733183.1, WP_090733184.1, WP_090733186.1, WP_090731734.1, WP_090732264.1, WP_090732519.1, WP_090737953.1, WP_090732265.1, WP_090737127.1, WP_090735906.1, WP_090735909.1, WP_090735912.1, WP_090735915.1, WP_090736110.1, WP_090736956.1, WP_090731830.1, WP_090736958.1, WP_090733518.1, WP_090731869.1, WP_090734415.1, WP_090734867.1, WP_090734868.1, WP_090738342.1, WP_090733661.1, WP_090733663.1, WP_090733664.1, WP_090736084.1, WP_090738111.1, WP_090732553.1, WP_090732557.1, WP_090735815.1, WP_090732998.1, WP_090733000.1, WP_090733002.1, WP_090733004.1, WP_090734093.1, WP_090734095.1, WP_090734096.1, WP_090734402.1, WP_090734099.1, WP_090737315.1, WP_090737120.1, WP_090737122.1, WP_090737137.1, WP_090734796.1, WP_022708471.1, WP_090732215.1, WP_090733839.1, WP_090736228.1